2172536.3 (emmamglass/ProbioticsAndWomensHealth): Steroid biosynthesis
Organism: Solilutibacter oculi
4 reactions and 1 gene.
The model file names no subsystems; reactions are grouped by the subsystem or pathway that their identifiers have in BiGG, VMH, KEGG or MetaCyc, so a group may be only a fragment of its pathway.
The model names genes by KEGG entries, such as hhy:Halhy_6584. These are probably homologs, not this organism's own genes.

- Episterol + NADP <-> 5-Dehydroepisterol + NADPH + H+ in the cytosol. 5alpha-cholest-7-en-3beta-ol, NAD(P)H:oxygen 5-oxidoreductase (EC 1.14.21.6), encoded by hhy:Halhy_6584.
- Episterol <-> 2 H+ + 5-Dehydroepisterol in the cytosol. R07491 (EC 1.14.21.6, 1.3.3.-), encoded by hhy:Halhy_6584.
- delta7-Avenasterol <-> 5-Dehydroavenasterol + 2 H+ in the cytosol. rxn07317 (EC 1.14.21.6), encoded by hhy:Halhy_6584.
- Lathosterol + NADPH + O2 + H+ -> Provitamin D3 + 2 H2O + NADP in the cytosol. Delta7-Sterol-C5(6)-Desaturase (EC 1.14.21.6), encoded by hhy:Halhy_6584.